Organism: Carpinus fangiana
Source: MapMan bin assignment (PLAZA 5.0)

Genes assigned to this bin (2):
- Cfa022806
- Cfa011847

MapMan bin: Protein homeostasis > ubiquitin-proteasome system > 26S proteasome > 19S regulatory particle > ATPase components > regulatory component RPT3
Identifier: 19.2.5.2.1.3
Parent bin: Protein homeostasis > ubiquitin-proteasome system > 26S proteasome > 19S regulatory particle > ATPase components
